A KEGG organism pathway
Organism: Methanolobus zinderi (Prokaryotes > Archaea > Methanobacteriota > Methanolobus)
Genes are placed on KEGG's reference pathway by orthology. The organism may not use every step.
Only part of this genome's gene assignments is listed here.

## Reactions
(Z)-But-2-ene-1,2,3-tricarboxylate <=> (2S,3R)-3-Hydroxybutane-1,2,3-tricarboxylate. (2S,3R)-3-Hydroxybutane-1,2,3-tricarboxylate <=> (Z)-But-2-ene-1,2,3-tricarboxylate + H2O (R04425, EC 4.2.1.99). Catalysed by aconitate hydratase A / 2-methylisocitrate dehydratase: acnA (HWN40_05755).
Propanoyl-CoA <=> Propionyladenylate. Propionyladenylate + CoA <=> AMP + Propanoyl-CoA (R00926, EC 6.2.1.1). Catalysed by acetyl-CoA synthetase: acs (HWN40_02685), HWN40_07275, acs (HWN40_12850).
Propionyladenylate <=> Propanoate. ATP + Propanoate <=> Diphosphate + Propionyladenylate (R01354, EC 6.2.1.1). Catalysed by acetyl-CoA synthetase: acs, HWN40_07275.
Propanoate <=> Propanoyl-CoA. ATP + Propanoate + CoA <=> ADP + Orthophosphate + Propanoyl-CoA (R00920, EC 6.2.1.13). Catalysed by acetate---CoA ligase (ADP-forming): HWN40_02675.
Propanoyl-CoA => 2-Oxobutanoate. 2 Oxidized ferredoxin + 2-Oxobutanoate + CoA <=> 2 Reduced ferredoxin + Propanoyl-CoA + CO2 + 2 H+ (R01199, EC 1.2.7.1). Catalysed by pyruvate ferredoxin oxidoreductase alpha subunit: porA (HWN40_01165); pyruvate ferredoxin oxidoreductase beta subunit: HWN40_01160; pyruvate ferredoxin oxidoreductase delta subunit: HWN40_01170; pyruvate ferredoxin oxidoreductase gamma subunit: HWN40_01175.

Name of this pathway: Propanoate metabolism - Methanolobus zinderi
KEGG pathway mzi00640
Class: Metabolism > Carbohydrate metabolism
